# Pyrimidine metabolism - Hymenobacter tibetensis
KEGG pathway htb00240
Organism: Hymenobacter tibetensis (Prokaryotes > Bacteria > Bacteroidota > Hymenobacter)
The steps and any description are KEGG's general ones. This genome's genes are matched to them by orthology.
Class: Metabolism > Nucleotide metabolism

Pyrimidine ribonucleotide biosynthesis, UMP => UDP/UTP,CDP/CTP (module M00052, complete in this genome)
Step 1: UMP <=> UDP. ATP + UMP <=> ADP + UDP (R00158, EC 2.7.4.22). Catalysed by uridylate kinase: pyrH (MTX78_19585).
Step 2: UDP <=> UTP. ATP + UDP <=> ADP + UTP (R00156, EC 2.7.4.6). Catalysed by nucleoside-diphosphate kinase: MTX78_03130.
Step 3: UTP => CTP. ATP + UTP + Ammonia <=> ADP + Orthophosphate + CTP (R00571, EC 6.3.4.2). Catalysed by CTP synthase: MTX78_16850. Alternatively: ATP + UTP + L-Glutamine + H2O <=> ADP + Orthophosphate + CTP + L-Glutamate (R00573, EC 6.3.4.2). Catalysed by CTP synthase: MTX78_16850.
Step 4: CTP <=> CDP. ATP + CDP <=> ADP + CTP (R00570, EC 2.7.4.6). Catalysed by nucleoside-diphosphate kinase: MTX78_03130.

Deoxyribonucleotide biosynthesis, ADP/GDP/CDP/UDP => dATP/dGTP/dCTP/dUTP (module M00053, complete in this genome)
Step 1: ADP => dADP. dADP + Thioredoxin disulfide + H2O <=> Thioredoxin + ADP (R02017, EC 1.17.4.1). Catalysed by ribonucleoside-diphosphate reductase alpha chain: MTX78_22680; ribonucleoside-diphosphate reductase beta chain: MTX78_14940, MTX78_22700.
Step 2: dADP => dATP. ATP + dADP <=> ADP + dATP (R01137, EC 2.7.4.6). Catalysed by nucleoside-diphosphate kinase: MTX78_03130.
Step 3: New starting compound: GDP => dGDP. dGDP + Thioredoxin disulfide + H2O <=> GDP + Thioredoxin (R02019, EC 1.17.4.1). Catalysed by ribonucleoside-diphosphate reductase alpha chain: MTX78_22680; ribonucleoside-diphosphate reductase beta chain: MTX78_14940, MTX78_22700.
Step 4: dGDP => dGTP. ATP + dGDP <=> ADP + dGTP (R01857, EC 2.7.4.6). Catalysed by nucleoside-diphosphate kinase: MTX78_03130.
Step 5: New starting compound: CDP => dCDP. dCDP + Thioredoxin disulfide + H2O <=> Thioredoxin + CDP (R02024, EC 1.17.4.1). Catalysed by ribonucleoside-diphosphate reductase alpha chain: MTX78_22680; ribonucleoside-diphosphate reductase beta chain: MTX78_14940, MTX78_22700.
Step 6: dCDP <=> dCTP. ATP + dCDP <=> ADP + dCTP (R02326, EC 2.7.4.6). Catalysed by nucleoside-diphosphate kinase: MTX78_03130.
Step 7: New starting compound: UDP => dUDP. dUDP + Thioredoxin disulfide + H2O <=> Thioredoxin + UDP (R02018, EC 1.17.4.1). Catalysed by ribonucleoside-diphosphate reductase alpha chain: MTX78_22680; ribonucleoside-diphosphate reductase beta chain: MTX78_14940, MTX78_22700.
Step 8: dUDP <=> dUTP. ATP + dUDP <=> ADP + dUTP (R02331, EC 2.7.4.6). Catalysed by nucleoside-diphosphate kinase: MTX78_03130.

De novo pyrimidine biosynthesis, glutamine (+ PRPP) => UMP (module M00051, partly present)
Step 1: L-Glutamine => Carbamoyl phosphate. 2 ATP + L-Glutamine + HCO3- + H2O <=> 2 ADP + Orthophosphate + L-Glutamate + Carbamoyl phosphate (R00575, EC 6.3.5.5). Catalysed by carbamoyl-phosphate synthase large subunit: carB (MTX78_06545); carbamoyl-phosphate synthase small subunit: carA (MTX78_06530).
Step 2: Carbamoyl phosphate => N-Carbamoyl-L-aspartate. Reaction R01397. No gene is listed for this step.
Step 3: N-Carbamoyl-L-aspartate <=> (S)-Dihydroorotate. Reaction R01993. No gene is listed for this step.
Step 4: (S)-Dihydroorotate <=> Orotate. (S)-Dihydroorotate + Quinone <=> Orotate + Hydroquinone (R01868, EC 1.3.5.2). Catalysed by dihydroorotate dehydrogenase: MTX78_02735. Alternatively: (S)-Dihydroorotate + NAD+ <=> Orotate + H+ + NADH (R01869, EC 1.3.1.14). Catalysed by dihydroorotate dehydrogenase (NAD+) catalytic subunit: MTX78_21065.
Step 5: Orotate + 5-Phospho-alpha-D-ribose 1-diphosphate <=> Orotidine 5'-phosphate. Orotidine 5'-phosphate + Diphosphate <=> Orotate + 5-Phospho-alpha-D-ribose 1-diphosphate (R01870, EC 2.4.2.10). Catalysed by orotate phosphoribosyltransferase: pyrE (MTX78_21055).
Step 6: Orotidine 5'-phosphate => UMP. Orotidine 5'-phosphate <=> UMP + CO2 (R00965, EC 4.1.1.23). Catalysed by orotidine-5'-phosphate decarboxylase: pyrF (MTX78_21060).

Pyrimidine deoxyribonucleotide biosynthesis, UDP => dTTP (module M00938, partly present)
Step 1: UDP => dUDP. Reaction R02018 (MTX78_22680, MTX78_14940, MTX78_22700), as in step 7 of module M00053.
Step 2: dUDP <=> dUTP. Reaction R02331 (MTX78_03130), as in step 8 of module M00053.
Step 3: dUTP => dUMP. dUTP + H2O <=> dUMP + Diphosphate (R02100, EC 3.6.1.23). Catalysed by dUTP diphosphatase: dut (MTX78_20290).
Step 4: dUMP => dTMP. dUMP + 5,10-Methylenetetrahydrofolate <=> Dihydrofolate + dTMP (R02101, EC 2.1.1.45). Catalysed by thymidylate synthase: MTX78_11715.
Step 5: dTMP => dTDP. Reaction R02094. No gene is listed for this step.
Step 6: dTDP <=> dTTP. ATP + dTDP <=> ADP + dTTP (R02093, EC 2.7.4.6). Catalysed by nucleoside-diphosphate kinase: MTX78_03130.

Further reactions
- 3-Oxopropanoate => 3-Hydroxypropanoate. 3-Hydroxypropanoate + NADP+ <=> 3-Oxopropanoate + NADPH + H+ (R09289, EC 1.1.1.-). Catalysed by 3-hydroxy acid dehydrogenase / malonic semialdehyde reductase: MTX78_10070.
- Uracil => UMP. UMP + Diphosphate <=> Uracil + 5-Phospho-alpha-D-ribose 1-diphosphate (R00966, EC 2.4.2.9). Catalysed by uracil phosphoribosyltransferase: upp (MTX78_02785).
- UMP => Uridine. UMP + H2O <=> Uridine + Orthophosphate (R00963, EC 3.1.3.5). Catalysed by 5'-nucleotidase: MTX78_17580; 5'/3'-nucleotidase: surE (MTX78_10325).
- Uridine => UMP. ATP + Uridine <=> ADP + UMP (R00964, EC 2.7.1.48). Catalysed by uridine kinase: MTX78_18555.
- Uridine => UMP. UTP + Uridine <=> UDP + UMP (R00967). Catalysed by uridine kinase: MTX78_18555.
- Uridine => UMP. GTP + Uridine <=> GDP + UMP (R00968, EC 2.7.1.48). Catalysed by uridine kinase: MTX78_18555.
- Uridine => UMP. ITP + Uridine <=> IDP + UMP (R00970). Catalysed by uridine kinase: MTX78_18555.
- Uridine <=> Uracil. Uridine + Orthophosphate <=> Uracil + alpha-D-Ribose 1-phosphate (R01876, EC 2.4.2.3). Catalysed by uridine phosphorylase: MTX78_08475.
- Uridine => UMP. dGTP + Uridine <=> dGDP + UMP (R01880). Catalysed by uridine kinase: MTX78_18555.
- Uridine => UMP. dTTP + Uridine <=> dTDP + UMP (R02097). Catalysed by uridine kinase: MTX78_18555.
- Uridine => UMP. dCTP + Uridine <=> dCDP + UMP (R02327). Catalysed by uridine kinase: MTX78_18555.
- Uridine => UMP. dUTP + Uridine <=> dUDP + UMP (R02332). Catalysed by uridine kinase: MTX78_18555.
- dUMP => Deoxyuridine. dUMP + H2O <=> Deoxyuridine + Orthophosphate (R02102, EC 3.1.3.5). Catalysed by 5'-nucleotidase: MTX78_17580; 5'/3'-nucleotidase: surE.
- Deoxyuridine => dUMP. ATP + Deoxyuridine <=> ADP + dUMP (R02099, EC 2.7.1.21). Catalysed by thymidine kinase: MTX78_03090.
- Deoxyuridine <=> Uracil. Deoxyuridine + Orthophosphate <=> Uracil + 2-Deoxy-D-ribose 1-phosphate (R02484, EC 2.4.2.3). Catalysed by uridine phosphorylase: MTX78_08475.
- dTMP => Thymidine. dTMP + H2O <=> Thymidine + Orthophosphate (R01569, EC 3.1.3.5). Catalysed by 5'-nucleotidase: MTX78_17580; 5'/3'-nucleotidase: surE.
- Thymidine => dTMP. ATP + Thymidine <=> ADP + dTMP (R01567, EC 2.7.1.21). Catalysed by thymidine kinase: MTX78_03090.
- dTTP => dTMP. dTTP + H2O <=> dTMP + Diphosphate (R11323, EC 3.6.1.-). Catalysed by nucleoside triphosphate pyrophosphatase: MTX78_11485.
- UTP => UMP. UTP + H2O <=> UMP + Diphosphate (R00662, EC 3.6.1.-). Catalysed by nucleoside triphosphate pyrophosphatase: MTX78_11485.
- CTP => CMP. CTP + H2O <=> CMP + Diphosphate (R00515, EC 3.6.1.-). Catalysed by nucleoside triphosphate pyrophosphatase: MTX78_11485.
- Cytosine => Uracil. Cytosine + H2O <=> Uracil + Ammonia (R00974, EC 3.5.4.1). Catalysed by cytosine/creatinine deaminase: MTX78_12850.
- Cytidine => CMP. ATP + Cytidine <=> ADP + CMP (R00513, EC 2.7.1.48). Catalysed by uridine kinase: MTX78_18555.
- CMP => Cytidine. CMP + H2O <=> Cytidine + Orthophosphate (R00511, EC 3.1.3.5). Catalysed by 5'-nucleotidase: MTX78_17580; 5'/3'-nucleotidase: surE.
- Cytidine => CMP. UTP + Cytidine <=> UDP + CMP (R00516). Catalysed by uridine kinase: MTX78_18555.
- CMP <=> CDP. ATP + CMP <=> ADP + CDP (R00512, EC 2.7.4.25). Catalysed by CMP/dCMP kinase: cmk (MTX78_03905).
- dCMP => Deoxycytidine. dCMP + H2O <=> Deoxycytidine + Orthophosphate (R01664, EC 3.1.3.5). Catalysed by 5'-nucleotidase: MTX78_17580; 5'/3'-nucleotidase: surE.
- Deoxycytidine => dCMP. ATP + Deoxycytidine <=> ADP + dCMP (R01666, EC 2.7.1.74). Catalysed by deoxyadenosine/deoxycytidine kinase: MTX78_06060.
- dCMP <=> dCDP. ATP + dCMP <=> ADP + dCDP (R01665, EC 2.7.4.25). Catalysed by CMP/dCMP kinase: cmk.
- 2'-Deoxy-5-hydroxymethylcytidine-5'-diphosphate => 2'-Deoxy-5-hydroxymethylcytidine-5'-triphosphate. 2'-Deoxy-5-hydroxymethylcytidine-5'-diphosphate + ATP <=> 2'-Deoxy-5-hydroxymethylcytidine-5'-triphosphate + ADP (R00139, EC 2.7.4.6). Catalysed by nucleoside-diphosphate kinase: MTX78_03130.
- Deoxycytidine => Deoxyuridine. Deoxycytidine + H2O <=> Deoxyuridine + Ammonia (R02485, EC 3.5.4.5). Catalysed by cytidine deaminase: cdd (MTX78_10080).
- dCTP => dUTP. dCTP + H2O <=> dUTP + Ammonia (R02325, EC 3.5.4.13). Catalysed by dCTP deaminase: dcd (MTX78_08895).
- Cytidine => CMP. GTP + Cytidine <=> GDP + CMP (R00517, EC 2.7.1.48). Catalysed by uridine kinase: MTX78_18555.
- Cytidine => CMP. dATP + Cytidine <=> dADP + CMP (R01548). Catalysed by uridine kinase: MTX78_18555.
- Cytidine => Uridine. Cytidine + H2O <=> Uridine + Ammonia (R01878, EC 3.5.4.5). Catalysed by cytidine deaminase: cdd.
- Cytidine => CMP. dGTP + Cytidine <=> dGDP + CMP (R02091). Catalysed by uridine kinase: MTX78_18555.
- Cytidine => CMP. dCTP + Cytidine <=> dCDP + CMP (R02371). Catalysed by uridine kinase: MTX78_18555.
- Cytidine => CMP. dUTP + Cytidine <=> dUDP + CMP (R02372). Catalysed by uridine kinase: MTX78_18555.
- 5-Methylcytosine => Thymine. 5-Methylcytosine + H2O <=> Thymine + Ammonia (R01411, EC 3.5.4.1). Catalysed by cytosine/creatinine deaminase: MTX78_12850.
- 3'-UMP => Uridine. 3'-UMP + H2O <=> Uridine + Orthophosphate (R01877, EC 3.1.3.6). Catalysed by 5'/3'-nucleotidase: surE.
- 3'-CMP => Cytidine. 3'-CMP + H2O <=> Cytidine + Orthophosphate (R02370, EC 3.1.3.6). Catalysed by 5'/3'-nucleotidase: surE.

Compounds on the reference map, across all species
UDP; DNA; RNA; CMP; CTP; L-Glutamine; UTP; Urea; beta-Alanine; UMP; Uracil; CDP; 5-Phospho-alpha-D-ribose 1-diphosphate; Carbamoyl phosphate; Thymine; Thymidine; 3-Oxopropanoate; dCMP; Orotate; Uridine; (S)-Dihydroorotate; dTDP; dTMP; dUMP; Cytosine; Malonate; 5,6-Dihydrouracil; N-Carbamoyl-L-aspartate; dCTP; dTTP; dUTP; Cytidine; Deoxyuridine; 2-Deoxy-D-ribose 1-phosphate; dCDP; Barbiturate; Deoxycytidine; 3',5'-Cyclic CMP; 3-Hydroxypropanoate; Orotidine 5'-phosphate; Pseudouridine 5'-phosphate; (R)-3-Amino-2-methylpropanoate; dUDP; 3'-UMP; Carbamate; Pseudouridine; Methylmalonate; 2',3'-Cyclic CMP; 2',3'-Cyclic UMP; 5-Methylcytosine; 3-Ureidopropionate; 5-Hydroxymethyldeoxycytidylate; 5-Methylbarbiturate; 3'-CMP; P1,P4-Bis(5'-uridyl) tetraphosphate; 2'-Deoxy-5-hydroxymethylcytidine-5'-diphosphate; 2'-Deoxy-5-hydroxymethylcytidine-5'-triphosphate; 3-Oxo-3-ureidopropanoate; (Z)-3-Ureidoacrylate peracid; (Z)-3-Peroxyaminoacrylate; Aminoacrylate; Ureidoacrylate; 3-Oxo-3-ureidoisobutyrate; (R)-5,6-Dihydrothymine; (R)-3-Ureidoisobutyrate; 3',5'-Cyclic UMP

Modules complete in this genome
- Pyrimidine ribonucleotide biosynthesis, UMP => UDP/UTP,CDP/CTP (M00052)
- Deoxyribonucleotide biosynthesis, ADP/GDP/CDP/UDP => dATP/dGTP/dCTP/dUTP (M00053)

Related pathways
- Pentose phosphate pathway; Arginine biosynthesis; Alanine, aspartate and glutamate metabolism; Valine, leucine and isoleucine degradation; beta-Alanine metabolism
